Organism: Homo sapiens

Predicted complexes listed under this subunit:
- AKAP6, [this subunit], PCP2 [hu.MAP3]
- AKAP6, [this subunit], PCP2, TMEM38A [hu.MAP3]
- AKAP6, [this subunit], CST9, PCP2, TMEM38A [hu.MAP3]

Subunit: SPANXN3